N-acetylmuramate degradation in Deinococcus xianganensis

Class: Amino-sugar metabolism. Proteins placed by automatic annotation (unreviewed entries).

Member: N-acetylmuramic acid 6-phosphate etherase (EC 4.2.1.126). Genes: murQ (GLX28_15365, A0A6I4YF70)
  N-acetyl-D-muramate 6-phosphate + H2O = N-acetyl-D-glucosamine 6-phosphate + (R)-lactate [RHEA:26410]
